Organism: Ruegeria marisrubri. Proteins placed by automatic annotation (unreviewed entries).

Member: UDP-glucose 4-epimerase (EC 5.1.3.2). Genes: AVO45_08945 (A0A0X3TQR2)
  UDP-alpha-D-glucose = UDP-alpha-D-galactose [RHEA:22168]

Pathway: galactose metabolism (carbohydrate metabolism) in Ruegeria marisrubri.
